Pyridoxal 5'-phosphate biosynthesis in Mycolicibacterium tusciae

Class: Cofactor biosynthesis. Proteins placed by automatic annotation (unreviewed entries).

Member: pyridoxal 5'-phosphate synthase (glutamine hydrolyzing) (EC 4.3.3.6). Genes: pdxS (BST47_02405, A0A1X0K2U9)
  aldehydo-D-ribose 5-phosphate + D-glyceraldehyde 3-phosphate + L-glutamine = pyridoxal 5'-phosphate + L-glutamate + phosphate + 3 H2O + H(+) [RHEA:31507]
Member: pyridoxal 5'-phosphate synthase (glutamine hydrolyzing) (EC 4.3.3.6); glutaminase (EC 3.5.1.2). Genes: pdxT (BST47_02395, A0A1X0K1R1)
  aldehydo-D-ribose 5-phosphate + D-glyceraldehyde 3-phosphate + L-glutamine = pyridoxal 5'-phosphate + L-glutamate + phosphate + 3 H2O + H(+) [RHEA:31507]
  L-glutamine + H2O = L-glutamate + NH4(+) [RHEA:15889]
